Organism: Bifidobacterium moraviense. Proteins placed by automatic annotation (unreviewed entries).

Sub-pathway: L-valine from pyruvate
Step 1 of 4: acetolactate synthase (EC 2.2.1.6). Genes: G1C96_1360 (A0A7Y0F2D3), G1C96_1361 (A0A7Y0F499)
  2 pyruvate + H(+) = (2S)-2-acetolactate + CO2 [RHEA:25249]
Step 2 of 4: ketol-acid reductoisomerase (NADP(+)) (EC 1.1.1.86); ketol-acid reductoisomerase [NAD(P)(+)] (EC 1.1.1.383). Genes: ilvC (G1C96_1385, A0A7Y0F2N5)
  (2R)-2,3-dihydroxy-3-methylbutanoate + NADP(+) = (2S)-2-acetolactate + NADPH + H(+) [RHEA:22068]
  (2R,3R)-2,3-dihydroxy-3-methylpentanoate + NADP(+) = (S)-2-ethyl-2-hydroxy-3-oxobutanoate + NADPH + H(+) [RHEA:13493]
Step 3 of 4: dihydroxy-acid dehydratase (EC 4.2.1.9). Genes: ilvD (G1C96_0538, A0A7Y0HX67)
  (2R,3R)-2,3-dihydroxy-3-methylpentanoate = (S)-3-methyl-2-oxopentanoate + H2O [RHEA:27694]
  (2R)-2,3-dihydroxy-3-methylbutanoate = 3-methyl-2-oxobutanoate + H2O [RHEA:24809]
Step 4 of 4: branched-chain-amino-acid transaminase (EC 2.6.1.42). Genes: G1C96_0210 (A0A7Y0HYR8)
  L-isoleucine + 2-oxoglutarate = (S)-3-methyl-2-oxopentanoate + L-glutamate [RHEA:24801]
  L-leucine + 2-oxoglutarate = 4-methyl-2-oxopentanoate + L-glutamate [RHEA:18321]
  L-valine + 2-oxoglutarate = 3-methyl-2-oxobutanoate + L-glutamate [RHEA:24813]

Pathway: L-valine biosynthesis (amino-acid biosynthesis) in Bifidobacterium moraviense.
